N(7)-methylguanine-tRNA biosynthesis in Eubacterium barkeri

Class: tRNA modification. Proteins placed by automatic annotation (unreviewed entries).

Member: tRNA (guanine(46)-N(7))-methyltransferase (EC 2.1.1.33). Genes: trmB (SAMN04488579_101214, A0A1H3AXH0)
  guanosine(46) in tRNA + S-adenosyl-L-methionine = N(7)-methylguanosine(46) in tRNA + S-adenosyl-L-homocysteine [RHEA:42708]
